Organism: Rahnella sikkimica. Proteins placed by automatic annotation (unreviewed entries).

Sub-pathway: chorismate from D-erythrose 4-phosphate and phosphoenolpyruvate
Step 1 of 7: 3-deoxy-7-phosphoheptulonate synthase (EC 2.5.1.54). Genes: BV494_08835 (A0A2L1UQ22), BV494_10735 (A0A2L1UR25), BV494_20520 (A0A2L1UW12)
  D-erythrose 4-phosphate + phosphoenolpyruvate + H2O = 7-phospho-2-dehydro-3-deoxy-D-arabino-heptonate + phosphate [RHEA:14717]
Step 2 of 7: 3-dehydroquinate synthase (EC 4.2.3.4). Genes: aroB (BV494_15365, A0A2L1UTE1)
  7-phospho-2-dehydro-3-deoxy-D-arabino-heptonate = 3-dehydroquinate + phosphate [RHEA:21968]
Step 3 of 7: 3-dehydroquinate dehydratase (EC 4.2.1.10). Genes: aroQ (BV494_03520, A0A2L1UMB3), aroQ (BV494_18880, A0A2L1UVF8)
  3-dehydroquinate = 3-dehydroshikimate + H2O [RHEA:21096]
Step 4 of 7: shikimate dehydrogenase (NADP(+)) (EC 1.1.1.25). Genes: aroE (BV494_14870, A0A2L1UTC3)
  shikimate + NADP(+) = 3-dehydroshikimate + NADPH + H(+) [RHEA:17737]
Step 5 of 7: shikimate kinase (EC 2.7.1.71). Genes: aroL (BV494_12105, A0A2L1URW4), aroK (BV494_15370, A0A2L1UTF8)
  shikimate + ATP = 3-phosphoshikimate + ADP + H(+) [RHEA:13121]
Step 6 of 7: 3-phosphoshikimate 1-carboxyvinyltransferase (EC 2.5.1.19). Genes: aroA (BV494_02660, A0A2L1ULU1)
  3-phosphoshikimate + phosphoenolpyruvate = 5-O-(1-carboxyvinyl)-3-phosphoshikimate + phosphate [RHEA:21256]
Step 7 of 7: chorismate synthase (EC 4.2.3.5). Genes: aroC (BV494_01360, A0A2L1UL67)
  5-O-(1-carboxyvinyl)-3-phosphoshikimate = chorismate + phosphate [RHEA:21020]

Pathway: chorismate biosynthesis (metabolic intermediate biosynthesis) in Rahnella sikkimica.
